fatty acid beta-oxidation II (peroxisome) in Pseudomonas ceruminis
Subsystem of 2740516.4 (emmamglass/ProbioticsAndWomensHealth), a genome-scale metabolic model of Pseudomonas ceruminis. It holds 3 reactions and 18 genes.
The model file names no subsystems; reactions are grouped by the subsystem or pathway that their identifiers have in BiGG, VMH, KEGG or MetaCyc, so a group may be only a fragment of its pathway.
Gene identifiers with a prefix, such as bme:BMEII0495, appear to be sequence matches in KEGG and can belong to other species.

- Myristoyl-CoA + O2 -> (2E)-Tetradecenoyl-CoA + H2O2 in the cytosol. Acyl-Coa Oxidase (EC 1.3.3.6), encoded by bme:BMEII0495 or fre:Franean1_4497 or ppw:PputW619_3063 or nbr:O3I_000075 or ppun:PP4_38960 or bmf:BAB2_0442 or ppw:PputW619_3046 or sphd:HY78_17745 or rpb:RPB_4606 or rhq:IM25_17325 or boz:DBV39_08730.
- O2 + Palmitoyl-CoA -> (2E)-Hexadecenoyl-CoA + H2O2 in the cytosol. Acyl-Coa Oxidase (EC 1.3.3.6), encoded by bme:BMEII0495 or fre:Franean1_4497 or ppw:PputW619_3063 or nbr:O3I_000075 or ppun:PP4_38960 or bmf:BAB2_0442 or ppw:PputW619_3046 or sphd:HY78_17745 or rpb:RPB_4606 or rhq:IM25_17325 or boz:DBV39_08730.
- Hexanoyl-CoA + O2 -> (2E)-Hexenoyl-CoA + H2O2 in the cytosol. Acyl-Coa Oxidase (EC 1.3.3.6), encoded by bme:BMEII0495 or fre:Franean1_4497 or dex:HWD60_19750 or psv:PVLB_08680 or pacr:FXN63_01230 or ppw:PputW619_3063 or nbr:O3I_000075 or mtim:DIR46_14200 or ppun:PP4_38960 or bmf:BAB2_0442 or ppw:PputW619_3046 or sphd:HY78_17745 or rpb:RPB_4606 or rhq:IM25_17325 or gps:C427_1949 or fnu:FN1424 or ctc:CTC_01387 or boz:DBV39_08730.